Organism: Collichthys lucidus. Proteins placed by automatic annotation (unreviewed entries).

Member: triacylglycerol lipase (EC 3.1.1.3); hormone-sensitive lipase (EC 3.1.1.79). Genes: D9C73_016420 (A0A4U5V4Y1)
  a triacylglycerol + H2O = a diacylglycerol + a fatty acid + H(+) [RHEA:12044]
  1-(9Z-octadecenoyl)-glycerol + H2O = glycerol + (9Z)-octadecenoate + H(+) [RHEA:38487]
  1,2,3-tri-(9Z-octadecenoyl)-glycerol + H2O = di-(9Z)-octadecenoylglycerol + (9Z)-octadecenoate + H(+) [RHEA:38575]
  1,2-di-(9Z-octadecenoyl)-glycerol + (9Z)-octadecenoate + H(+) = 1,2,3-tri-(9Z-octadecenoyl)-glycerol + H2O [RHEA:38379]
  2-(9Z-octadecenoyl)-glycerol + H2O = glycerol + (9Z)-octadecenoate + H(+) [RHEA:38491]
  2-(5Z,8Z,11Z,14Z-eicosatetraenoyl)-glycerol + H2O = glycerol + (5Z,8Z,11Z,14Z)-eicosatetraenoate + H(+) [RHEA:26132]
  cholesteryl (9Z-octadecenoate) + H2O = cholesterol + (9Z)-octadecenoate + H(+) [RHEA:33875]
  1,2-di-(9Z-octadecenoyl)-sn-glycerol + H2O = (9Z-octadecenoyl)-glycerol + (9Z)-octadecenoate + H(+) [RHEA:39935]
  all-trans-retinyl hexadecanoate + H2O = all-trans-retinol + hexadecanoate + H(+) [RHEA:13933]
  1,2-di-(9Z-octadecenoyl)-glycerol + H2O = (9Z-octadecenoyl)-glycerol + (9Z)-octadecenoate + H(+) [RHEA:38455]
  a diacylglycerol + H2O = a monoacylglycerol + a fatty acid + H(+) [RHEA:32731]
  2,3-di-(9Z)-octadecenoyl-sn-glycerol + H2O = 2-(9Z-octadecenoyl)-glycerol + (9Z)-octadecenoate + H(+) [RHEA:38383]
  1,2-di-(9Z-octadecenoyl)-glycerol + H2O = 2-(9Z-octadecenoyl)-glycerol + (9Z)-octadecenoate + H(+) [RHEA:38659]
  1,3-di-(9Z-octadecenoyl)-glycerol + H2O = 1-(9Z-octadecenoyl)-glycerol + (9Z)-octadecenoate + H(+) [RHEA:39939]
  1-O-hexadecyl-2-acetyl-sn-glycerol + H2O = 1-O-hexadecyl-sn-glycerol + acetate + H(+) [RHEA:38563]
  a monoacylglycerol + H2O = glycerol + a fatty acid + H(+) [RHEA:15245]
Member: triacylglycerol lipase (EC 3.1.1.3); hormone-sensitive lipase (EC 3.1.1.79). Genes: D9C73_022822 (A0A4U5VK25)
  a triacylglycerol + H2O = a diacylglycerol + a fatty acid + H(+) [RHEA:12044]
  1-(9Z-octadecenoyl)-glycerol + H2O = glycerol + (9Z)-octadecenoate + H(+) [RHEA:38487]
  1,2,3-tri-(9Z-octadecenoyl)-glycerol + H2O = di-(9Z)-octadecenoylglycerol + (9Z)-octadecenoate + H(+) [RHEA:38575]
  2-(9Z-octadecenoyl)-glycerol + H2O = glycerol + (9Z)-octadecenoate + H(+) [RHEA:38491]
  1,2-di-(9Z-octadecenoyl)-glycerol + (9Z)-octadecenoate + H(+) = 1,2,3-tri-(9Z-octadecenoyl)-glycerol + H2O [RHEA:38379]
  2-(5Z,8Z,11Z,14Z-eicosatetraenoyl)-glycerol + H2O = glycerol + (5Z,8Z,11Z,14Z)-eicosatetraenoate + H(+) [RHEA:26132]
  a diacylglycerol + H2O = a monoacylglycerol + a fatty acid + H(+) [RHEA:32731]
  a monoacylglycerol + H2O = glycerol + a fatty acid + H(+) [RHEA:15245]
  1,3-di-(9Z-octadecenoyl)-glycerol + H2O = 1-(9Z-octadecenoyl)-glycerol + (9Z)-octadecenoate + H(+) [RHEA:39939]
  all-trans-retinyl hexadecanoate + H2O = all-trans-retinol + hexadecanoate + H(+) [RHEA:13933]
  1-O-hexadecyl-2-acetyl-sn-glycerol + H2O = 1-O-hexadecyl-sn-glycerol + acetate + H(+) [RHEA:38563]
  1,2-di-(9Z-octadecenoyl)-sn-glycerol + H2O = (9Z-octadecenoyl)-glycerol + (9Z)-octadecenoate + H(+) [RHEA:39935]
  cholesteryl (9Z-octadecenoate) + H2O = cholesterol + (9Z)-octadecenoate + H(+) [RHEA:33875]
  2,3-di-(9Z)-octadecenoyl-sn-glycerol + H2O = 2-(9Z-octadecenoyl)-glycerol + (9Z)-octadecenoate + H(+) [RHEA:38383]
  1,2-di-(9Z-octadecenoyl)-glycerol + H2O = 2-(9Z-octadecenoyl)-glycerol + (9Z)-octadecenoate + H(+) [RHEA:38659]
  1,2-di-(9Z-octadecenoyl)-glycerol + H2O = (9Z-octadecenoyl)-glycerol + (9Z)-octadecenoate + H(+) [RHEA:38455]
Member: triacylglycerol lipase (EC 3.1.1.3); hormone-sensitive lipase (EC 3.1.1.79). Genes: D9C73_016432 (A0A4U5V3J9)
  a triacylglycerol + H2O = a diacylglycerol + a fatty acid + H(+) [RHEA:12044]
  1-(9Z-octadecenoyl)-glycerol + H2O = glycerol + (9Z)-octadecenoate + H(+) [RHEA:38487]
  1,2,3-tri-(9Z-octadecenoyl)-glycerol + H2O = di-(9Z)-octadecenoylglycerol + (9Z)-octadecenoate + H(+) [RHEA:38575]
  2-(9Z-octadecenoyl)-glycerol + H2O = glycerol + (9Z)-octadecenoate + H(+) [RHEA:38491]
  1,2-di-(9Z-octadecenoyl)-glycerol + (9Z)-octadecenoate + H(+) = 1,2,3-tri-(9Z-octadecenoyl)-glycerol + H2O [RHEA:38379]
  2-(5Z,8Z,11Z,14Z-eicosatetraenoyl)-glycerol + H2O = glycerol + (5Z,8Z,11Z,14Z)-eicosatetraenoate + H(+) [RHEA:26132]
  1-O-hexadecyl-2-acetyl-sn-glycerol + H2O = 1-O-hexadecyl-sn-glycerol + acetate + H(+) [RHEA:38563]
  2,3-di-(9Z)-octadecenoyl-sn-glycerol + H2O = 2-(9Z-octadecenoyl)-glycerol + (9Z)-octadecenoate + H(+) [RHEA:38383]
  1,2-di-(9Z-octadecenoyl)-glycerol + H2O = 2-(9Z-octadecenoyl)-glycerol + (9Z)-octadecenoate + H(+) [RHEA:38659]
  1,3-di-(9Z-octadecenoyl)-glycerol + H2O = 1-(9Z-octadecenoyl)-glycerol + (9Z)-octadecenoate + H(+) [RHEA:39939]
  a monoacylglycerol + H2O = glycerol + a fatty acid + H(+) [RHEA:15245]
  cholesteryl (9Z-octadecenoate) + H2O = cholesterol + (9Z)-octadecenoate + H(+) [RHEA:33875]
  a diacylglycerol + H2O = a monoacylglycerol + a fatty acid + H(+) [RHEA:32731]
  1,2-di-(9Z-octadecenoyl)-sn-glycerol + H2O = (9Z-octadecenoyl)-glycerol + (9Z)-octadecenoate + H(+) [RHEA:39935]
  all-trans-retinyl hexadecanoate + H2O = all-trans-retinol + hexadecanoate + H(+) [RHEA:13933]
  1,2-di-(9Z-octadecenoyl)-glycerol + H2O = (9Z-octadecenoyl)-glycerol + (9Z)-octadecenoate + H(+) [RHEA:38455]

Pathway: triacylglycerol degradation (glycerolipid metabolism) in Collichthys lucidus.
